Trehalose biosynthesis in Janthinobacterium tructae

Class: Glycan biosynthesis. Proteins placed by automatic annotation (unreviewed entries).

Member: trehalose-phosphatase (EC 3.1.3.12). Genes: otsB (FJQ89_03640, A0A4Y6RAU5)
  alpha,alpha-trehalose 6-phosphate + H2O = alpha,alpha-trehalose + phosphate [RHEA:23420]
